Cell cycle organisation > germline development > gamete fusion > gamete interaction factor (EC1)
Lonicera japonica, MapMan bin assignment (PLAZA 5.0)

Identifier: 13.7.2.4
Parent bin: Cell cycle organisation > germline development > gamete fusion

Genes assigned to this bin (5):
Lj2C581G1, Lj2P580T14, Lj2P586T15, Lj2P586T19, Lj4P858T30
